AGORA2 Eggerthella lenta 14A, a genome-scale metabolic model of Eggerthella lenta 14A: subsystems with one or two reactions

Zeatin biosynthesis
- ATP + Dimethylallyl diphosphate + H+ ⇌ Isopentenyladenosine-5-triphosphate + Diphosphate in the cytosol. 2-Isopentenyl-diphosphate:ATP delta2-isopentenyltransferase, encoded by Eggerthella_lenta_14A.CDS.2653 or Eggerthella_lenta_14A.CDS.2653_CDS.
- ADP + Dimethylallyl diphosphate + H+ ⇌ Isopnetenyladenosine-5-diphosphate + Diphosphate in the cytosol. 2-Isopentenyl-diphosphate:ADP delta2-isopentenyltransferase, encoded by Eggerthella_lenta_14A.CDS.2653 or Eggerthella_lenta_14A.CDS.2653_CDS.

Carbon fixation pathways in prokaryotes
- 3-hydroxypropanoyl-CoA(4-) ⇌ H2O + acryloyl-CoA(4-) in the cytosol. 3-Hydroxypropionyl-CoA hydro-lyase, encoded by Eggerthella_lenta_14A.CDS.724_CDS or Eggerthella_lenta_14A.CDS.2668 or Eggerthella_lenta_14A.CDS.2668_CDS or Eggerthella_lenta_14A.CDS.694_CDS or Eggerthella_lenta_14A.CDS.724 or Eggerthella_lenta_14A.CDS.694.

Plant polysaccharide degradation
- Apigenin 7-O-beta-D-glucoside + UDP-apiose ⇌ Apigenin 7-O-[beta-D-apiosyl-(1->2)-beta-D-glucoside] + H+ + UDP in the cytosol. UDP-apiose:apigenin 7-O-beta-D-glucoside 2-O-beta-D-apiofuranosyltransferase, encoded by Eggerthella_lenta_14A.CDS.1969 or Eggerthella_lenta_14A.CDS.1969_CDS.

Butanoate metabolism
- crotonoyl-CoA(4-) + H+ + NADH ⇌ Butanoyl-CoA + NAD+ in the cytosol. acyl-CoA dehydrogenase (butanoyl-CoA) (EC 1.3.8.1), encoded by Eggerthella_lenta_14A.CDS.732 or Eggerthella_lenta_14A.CDS.708_CDS or Eggerthella_lenta_14A.CDS.708 or Eggerthella_lenta_14A.CDS.732_CDS.

Aminobenzoate degradation
- Aryl dialkyl phosphate + H2O ⇌ Dialkyl phosphate + H+ + Phenol in the cytosol. Aryl dialkyl phosphate hydrolase, encoded by Eggerthella_lenta_14A.CDS.2260 or Eggerthella_lenta_14A.CDS.2260_CDS.
- Benzamide + H2O → benzoate + Ammonium in the cytosol. Acylamide aminohydrolase (EC 3.5.1.4), encoded by Eggerthella_lenta_14A.CDS.2040_CDS or Eggerthella_lenta_14A.CDS.2040.

Phosphonate and phosphinate metabolism
- (2-Aminoethyl)phosphonate + Pyruvate → L-alanine + Phosphonoacetaldehyde in the cytosol. 2 aminoethylphosphonate pyruvate transaminase (EC 2.6.1.37), encoded by Eggerthella_lenta_14A.CDS.2261_CDS or Eggerthella_lenta_14A.CDS.2261.

Tetrahydrobiopterin metabolism
- H2O + H+ + Sepiapterin ⇌ Ammonium + Xanthopterin-B2 in the cytosol. Sepiapterin aminohydrolase, encoded by Eggerthella_lenta_14A.CDS.2533_CDS or Eggerthella_lenta_14A.CDS.2533.
- GTP + H2O → 7,8-dihydroneopterin 3-triphosphate(4-) + Formate + H+ in the cytosol. GTP Cyclohydrolase I (EC 3.5.4.16), encoded by Eggerthella_lenta_14A.CDS.2325 or Eggerthella_lenta_14A.CDS.2325_CDS.

Sphingolipid metabolism
- beta-D-Galactosyl-1,4-beta-D-glucosylceramide + H2O ⇌ D-Galactose + D-glucosyl-N-acylsphingosine in the cytosol. beta-D-Galactosyl-1,4-beta-D-glucosylceramide galactohydrolase, encoded by Eggerthella_lenta_14A.CDS.313_CDS or Eggerthella_lenta_14A.CDS.313.
- beta-D-Galactosyl-1,4-beta-D-glucosylceramide + H2O ⇌ beta D-Galactose + D-glucosyl-N-acylsphingosine in the cytosol. beta-D-Galactosyl-1,4-beta-D-glucosylceramide galactohydrolase, encoded by Eggerthella_lenta_14A.CDS.313_CDS or Eggerthella_lenta_14A.CDS.313.

Biotin metabolism
- Holocarboxylase (biotin covalent bound to Lys residue of apoC) + ATP + Bicarbonate → ADP + Carboxybiotin-carboxyl-carrier protein + H+ + phosphate in the cytosol. biotin-carboxyl-carrier-protein:carbon-dioxide ligase (ADP-forming), encoded by unknown gene and (Eggerthella_lenta_14A.CDS.657_CDS or Eggerthella_lenta_14A.CDS.985_CDS or Eggerthella_lenta_14A.CDS.985 or Eggerthella_lenta_14A.CDS.657) and (Eggerthella_lenta_14A.CDS.656 or Eggerthella_lenta_14A.CDS.656_CDS) and (Eggerthella_lenta_14A.CDS.1149_CDS or Eggerthella_lenta_14A.CDS.1149).

Atrazine degradation
- Biuret + H2O ⇌ Allophanate + Ammonium in the cytosol. biuret amidohydrolase, encoded by Eggerthella_lenta_14A.CDS.3419_CDS or Eggerthella_lenta_14A.CDS.1706 or Eggerthella_lenta_14A.CDS.3427 or Eggerthella_lenta_14A.CDS.3427_CDS or Eggerthella_lenta_14A.CDS.1706_CDS or Eggerthella_lenta_14A.CDS.3419.
- Biuret + H2O + H+ ⇌ CO2 + Ammonium + Urea in the cytosol. Biuret amidohydrolase, encoded by Eggerthella_lenta_14A.CDS.1706_CDS or Eggerthella_lenta_14A.CDS.3427_CDS or Eggerthella_lenta_14A.CDS.3419 or Eggerthella_lenta_14A.CDS.3427 or Eggerthella_lenta_14A.CDS.1706 or Eggerthella_lenta_14A.CDS.3419_CDS.

Benzoate degradation
- 2-Carboxy-2,5-dihydro-5-oxofuran-2-acetate + H+ → 5-Oxo-4,5-dihydrofuran-2-acetate + CO2 in the cytosol. 4-carboxymuconolactone decarboxylase (EC 4.1.1.44), encoded by Eggerthella_lenta_14A.CDS.662_CDS or Eggerthella_lenta_14A.CDS.184_CDS or Eggerthella_lenta_14A.CDS.662 or Eggerthella_lenta_14A.CDS.184.

Drug metabolism
- Dopamine + H+ + NADH → H2O + m-Tyramine + NAD+ in the cytosol. Dopamine dehydroxylase, encoded by Dadh.

Squalene and cholesterol synthesis
- Farnesyl diphosphate ⇌ alpha-Farnesene + Diphosphate in the cytosol. (2E,6E)-farnesyl-diphosphate diphosphate-lyase(alpha-farnesene-forming), encoded by Eggerthella_lenta_14A.CDS.976 or Eggerthella_lenta_14A.CDS.976_CDS.

N-glycan degradation
- ganglioside GM1 + H2O ⇌ N-Acetyl-D-galactosaminyl-1,4-beta-N-acetylneuraminyl-2,3-alpha-D- galactosyl-1,4-beta-D-glucosylceramide + D-Galactose in the cytosol. D-Galactosyl-N-acetyl-D-galactosaminyl-(N-acetylneuraminyl)-D- galactosyl-D-glucosylceramide galactohydrolase, encoded by Eggerthella_lenta_14A.CDS.313_CDS or Eggerthella_lenta_14A.CDS.313.

Ascorbate and aldarate metabolism
- D-Galactarate → 5-Dehydro-4-deoxy-D-glucarate + H2O in the cytosol. galactarate dehydratase (EC 4.2.1.42), encoded by Eggerthella_lenta_14A.CDS.3172_CDS or Eggerthella_lenta_14A.CDS.3172.

tRNA Charging
- L-Glutamyl-tRNA(Glu) + H+ + NADPH → L-Glutamate 1-semialdehyde + NADP+ + tRNA (Glu) in the cytosol. glutamyl-tRNA reductase (EC 1.2.1.70), encoded by Eggerthella_lenta_14A.CDS.1604 or Eggerthella_lenta_14A.CDS.1604_CDS.
- ATP + L-glutamate + tRNA (Glu) → AMP + L-Glutamyl-tRNA(Glu) + Diphosphate in the cytosol. Glutamyl-tRNA synthetase (EC 6.1.1.17), encoded by Eggerthella_lenta_14A.CDS.204_CDS or Eggerthella_lenta_14A.CDS.204.

Geraniol degradation
- H2O + NAD+ + trans-Citral ⇌ Geranic acid + 2 H+ + NADH in the cytosol. geranial:NAD+ oxidoreductase, encoded by Eggerthella_lenta_14A.CDS.1169 or Eggerthella_lenta_14A.CDS.1169_CDS.

Nitrogen metabolism
- H2O + NAD+ + Ammonium ⇌ 2 H+ + Hydroxylamine + NADH in the cytosol. NADH:hydroxylamine oxidoreductase, encoded by Eggerthella_lenta_14A.CDS.613 or Eggerthella_lenta_14A.CDS.613_CDS.

Glycosphingolipid metabolism
- gibberellin A1(1-) + H2O → GA2 + D-Galactose in the cytosol. Beta-Galactosidase (EC 3.2.1.23), encoded by Eggerthella_lenta_14A.CDS.313 or Eggerthella_lenta_14A.CDS.313_CDS.

Arachidonic acid metabolism
- 5(S)-HPETE(1-) + 2 Reduced glutathione → 5(S)-HETE + Oxidized glutathione + H2O in the cytosol. Glutathione Peroxidase (EC 1.11.1.9), encoded by Eggerthella_lenta_14A.CDS.1143 or Eggerthella_lenta_14A.CDS.1143_CDS.

Naphthalene degradation
- Pyruvate + Salicylaldehyde ⇌ H2O + trans-O-Hydroxybenzylidenepyruvate in the cytosol. (3E)-4-(2-hydroxyphenyl)-2-oxobut-3-enoate hydro-lyase, encoded by Eggerthella_lenta_14A.CDS.494_CDS or Eggerthella_lenta_14A.CDS.494.

Inositol phosphate metabolism
- myo-inositol + NAD+ → 2-Inosose + H+ + NADH in the cytosol. inositol 2 dehydrogenase (EC 1.1.1.18), encoded by Eggerthella_lenta_14A.CDS.3525_CDS or Eggerthella_lenta_14A.CDS.3481 or Eggerthella_lenta_14A.CDS.3503_CDS or Eggerthella_lenta_14A.CDS.3503 or Eggerthella_lenta_14A.CDS.3481_CDS or Eggerthella_lenta_14A.CDS.3525.
- H2O + myo-inositol hexakisphosphate(12-) ⇌ myo-inositol 1,3,4,5,6-pentakisphosphate(10-) + phosphate in the cytosol. myo-Inositol-hexakisphosphate 6-phosphohydrolase, encoded by Eggerthella_lenta_14A.CDS.43 or Eggerthella_lenta_14A.CDS.240_CDS or Eggerthella_lenta_14A.CDS.240 or Eggerthella_lenta_14A.CDS.43_CDS.

Lipopolysaccharide biosynthesis
- CTP + 3-Deoxy-D-manno-2-octulosonate → CMP-3-deoxy-D-manno-octulosonate + Diphosphate in the cytosol. 3-deoxy-manno-octulosonate cytidylyltransferase (EC 2.7.7.38), encoded by Eggerthella_lenta_14A.CDS.1058 or Eggerthella_lenta_14A.CDS.1058_CDS.
- dTDP-4-dehydro-6-deoxy-L-mannose(2-) + H+ + NADPH ⇌ dTDP-L-rhamnose + NADP+ in the cytosol. dTDP-4-dehydrorhamnose reductase, reversible (EC 1.1.1.133), encoded by (Eggerthella_lenta_14A.CDS.3171_CDS or Eggerthella_lenta_14A.CDS.3171) or (Eggerthella_lenta_14A.CDS.3171_CDS or Eggerthella_lenta_14A.CDS.3171).

Histone phosphorylation
- Protein serine ⇌ [Protein]-D-serine in the cytosol. [Protein]-L-serine epimerase, encoded by Eggerthella_lenta_14A.CDS.839_CDS or Eggerthella_lenta_14A.CDS.839.
- ATP + Protein histidine → ADP + H+ + Protein N-pros-phosphohistidine in the cytosol. ATP:protein-L-histidine N(pi)-phosphotransferase, encoded by Eggerthella_lenta_14A.CDS.1691_CDS or Eggerthella_lenta_14A.CDS.1691.

Limonene and pinene degradation
- cis-2-Methyl-5-isopropylhexa-2,5-dienal + H2O + NAD+ ⇌ cis-2-Methyl-5-isopropylhexa-2,5-dienoic acid + 2 H+ + NADH in the cytosol. cis-2-Methyl-5-isopropylhexa-2,5-dienal dehydrogenase, encoded by Eggerthella_lenta_14A.CDS.1169 or Eggerthella_lenta_14A.CDS.1169_CDS.
- H2O + NAD+ + trans-2-Methyl-5-isopropylhexa-2,5-dienal ⇌ 2 H+ + NADH + trans-2-Methyl-5-isopropylhexa-2,5-dienoic acid in the cytosol. trans-2-Methyl-5-isopropylhexa-2,5-dienal dehydrogenase, encoded by Eggerthella_lenta_14A.CDS.1169_CDS or Eggerthella_lenta_14A.CDS.1169.

Cyanoamino acid metabolism
- (Z)-Phenylacetaldehyde oxime ⇌ Benzyl cyanide + H2O in the cytosol. (Z)-phenylacetaldehyde-oxime hydro-lyase, encoded by Eggerthella_lenta_14A.CDS.1259 or Eggerthella_lenta_14A.CDS.1259_CDS.

Aminophosphonate metabolism
- H2O + Phosphonoacetaldehyde → Acetaldehyde + phosphate in the cytosol. phosphonoacetaldehyde hydrolase (EC 3.11.1.1), encoded by Eggerthella_lenta_14A.CDS.2260 or Eggerthella_lenta_14A.CDS.2260_CDS.

Oxidative phosphorylation
- H2O + Diphosphate → H+ + 2 phosphate in the cytosol. Inorganic Diphosphatase (EC 3.6.1.1), encoded by Eggerthella_lenta_14A.CDS.1935_CDS or Eggerthella_lenta_14A.CDS.1935.

Carbon fixation in photosynthetic organisms
- H2O + Sedoheptulose 1,7-bisphosphate → phosphate + Sedoheptulose 7-phosphate in the cytosol. Sedoheptulose 1,7-bisphosphate 1-phosphohydrolase, encoded by Eggerthella_lenta_14A.CDS.159 or Eggerthella_lenta_14A.CDS.159_CDS.

Isoquinoline alkaloid biosynthesis
- S-Adenosyl-L-methionine + Phospholipid olefinic fatty acid ⇌ S-Adenosyl-L-homocysteine + H+ + Phospholipid methylene fatty acid in the cytosol. S-Adenosyl-L-methionine:unsaturated-phospholipid methyltransferase, encoded by Eggerthella_lenta_14A.CDS.2917_CDS or Eggerthella_lenta_14A.CDS.2917.

Selenoamino acid metabolism
- ATP + H2O + Selenide → AMP + phosphate + Selenophosphate in the cytosol. Selenophosphate Synthase (EC 2.7.9.3), encoded by Eggerthella_lenta_14A.CDS.1737_CDS or Eggerthella_lenta_14A.CDS.1736 or Eggerthella_lenta_14A.CDS.1737 or Eggerthella_lenta_14A.CDS.1736_CDS.

Taurine and hypotaurine metabolism
- L-arginine + Taurine ⇌ Ornithine + Taurocyamine in the cytosol. L-arginine:taurine amidinotransferase, encoded by Eggerthella_lenta_14A.CDS.2594_CDS or Eggerthella_lenta_14A.CDS.2594.

ROS detoxification
- Hydrogen peroxide + Reduced thioredoxin → 2 H2O + Oxidized thioredoxin in the cytosol. hydrogen peroxide reductase (thioredoxin) (EC 1.11.1.7), encoded by Eggerthella_lenta_14A.CDS.769 or Eggerthella_lenta_14A.CDS.769_CDS.
- 2 Hydrogen peroxide → 2 H2O + O2 in the cytosol. Hydrogen-Peroxide:Hydrogen-Peroxide Oxidoreductase Ec:1.11.1.6, encoded by (Eggerthella_lenta_14A.CDS.2317_CDS or Eggerthella_lenta_14A.CDS.2317) or (Eggerthella_lenta_14A.CDS.2317 or Eggerthella_lenta_14A.CDS.2317_CDS).

Bile acid synthesis
- NAD+ + 5beta-cholestane-3alpha,7alpha,26-triol ⇌ H+ + NADH + 3alpha,7alpha-dihydroxy-5beta-cholestan-26-al in the cytosol. Alcohol Dehydrogenase Bile Acid Biosynthesis, encoded by Eggerthella_lenta_14A.CDS.1050_CDS or Eggerthella_lenta_14A.CDS.1050.